Organism: Physcomitrium patens
Source: MapMan bin assignment (MapMan store resource 542)

Genes assigned to this bin (11):
pp3c10_14160v3.1, pp3c10_14250v3.1, pp3c10_20300v3.1, pp3c12_18760v3.1, pp3c23_10780v3.1, pp3c23_11080v3.1, pp3c24_7310v3.1, pp3c24_7780v3.1, pp3c3_8510v3.1, pp3c3_8540v3.1, pp3c4_20750v3.1

MapMan bin: Multi-process regulation > 14-3-3 regulatory system > 14-3-3 phosphoprotein-binding protein (GRF)
Identifier: 27.4.1
Parent bin: Multi-process regulation > 14-3-3 regulatory system
